Purine nucleoside salvage in Chlorobium phaeobacteroides DSM 266

Class: Purine metabolism. Proteins placed by automatic annotation (unreviewed entries).

Other members. Genes: Cpha266_0702 (A1BED0)
